A KEGG organism pathway
Organism: Stutzerimonas stutzeri CCUG 29243 (Prokaryotes > Bacteria > other Gammaproteobacteria > Stutzerimonas)
Projected from a reference pathway through KEGG orthologs, so not all of it need apply to this organism.

Reactions
5-Oxoproline => L-Glutamate. ATP + 5-Oxoproline + 2 H2O <=> ADP + Orthophosphate + L-Glutamate (R00251, EC 3.5.2.9). Catalysed by 5-oxoprolinase (ATP-hydrolysing) subunit A: A458_14485; 5-oxoprolinase (ATP-hydrolysing) subunit B: A458_14490; 5-oxoprolinase (ATP-hydrolysing) subunit C: A458_14495.
Glutathione => Cys-Gly + L-Glutamate. Glutathione + H2O <=> Cys-Gly + L-Glutamate (R00494, EC 3.4.19.13). Catalysed by gamma-glutamyltranspeptidase / glutathione hydrolase: A458_01280.
Glutathione + L-Amino acid => (5-L-Glutamyl)-L-amino acid + Cys-Gly. Glutathione + L-Amino acid <=> Cys-Gly + (5-L-Glutamyl)-L-amino acid (R01262, EC 2.3.2.2). Catalysed by gamma-glutamyltranspeptidase / glutathione hydrolase: A458_01280.
R-S-Glutathione => R-S-Cysteinylglycine + L-Glutamate. R-S-Glutathione + H2O <=> R-S-Cysteinylglycine + L-Glutamate (R03916, EC 2.3.2.2). Catalysed by gamma-glutamyltranspeptidase / glutathione hydrolase: A458_01280.

The pathway described above: Glutathione metabolism - Stutzerimonas stutzeri CCUG 29243
KEGG pathway psc00480
Class: Metabolism > Metabolism of other amino acids

Modules complete in this genome
Glutathione biosynthesis, glutamate => glutathione (M00118)
